L-phenylalanine biosynthesis in Sphingomonas gellani

Class: Amino-acid biosynthesis. Proteins placed by automatic annotation (unreviewed entries).

Sub-pathway: phenylpyruvate from prephenate
Step 1 of 1: prephenate dehydratase (EC 4.2.1.51). Genes: SAMN05192583_1492 (A0A1H8C8D4)
  prephenate + H(+) = 3-phenylpyruvate + CO2 + H2O [RHEA:21648]
